Pathway: Streptomycin biosynthesis - Psychrosphaera ytuae
KEGG pathway psym00521
Organism: Psychrosphaera ytuae (Prokaryotes > Bacteria > other Gammaproteobacteria > Psychrosphaera)
The steps and any description are KEGG's general ones. This genome's genes are matched to them by orthology.
Class: Metabolism > Biosynthesis of other secondary metabolites

Reactions:
- D-Glucose 1-phosphate <=> D-Glucose 6-phosphate (R08639, EC 5.4.2.2). Catalysed by phosphoglucomutase: J1N51_02035.
- 1D-myo-Inositol 3-phosphate => myo-Inositol. 1D-myo-Inositol 3-phosphate + H2O <=> myo-Inositol + Orthophosphate (R01187, EC 3.1.3.25). Catalysed by myo-inositol-1(or 4)-monophosphatase: suhB (J1N51_05930).
- D-Glucose => D-Glucose 6-phosphate. ATP + D-Glucose <=> ADP + D-Glucose 6-phosphate (R00299, EC 2.7.1.2). Catalysed by glucokinase: J1N51_02540.
